Organism: Oryza alta
Source: MapMan bin assignment (PLAZA 5.0)

Genes assigned to this bin (4):
GWHGAZTO005697, GWHGAZTO034077, GWHGAZTO058024, GWHGAZTO083009

MapMan bin: Secondary metabolism > phenolics > p-coumaroyl-CoA biosynthesis > cinnamate 4-hydroxylase (C4H)
Identifier: 9.2.1.2
Parent bin: Secondary metabolism > phenolics > p-coumaroyl-CoA biosynthesis
